Organism: Arabidopsis thaliana
Source: MapMan bin assignment (PLAZA 5.0)

Genes assigned to this bin (1):
- BLOS2 (biogenesis of lysosome organelles complex 1 subunit-like protein)

MapMan bin: Vesicle trafficking > endocytic trafficking > Retromer-mediated protein recycling > BLOC-1 regulatory complex > component BLOS2
Identifier: 22.4.2.4.2
Parent bin: Vesicle trafficking > endocytic trafficking > Retromer-mediated protein recycling > BLOC-1 regulatory complex
